Uracil Degradation III (SMP0645555, PW685900)

Organism: Bacteroides sp. 4_1_36
Category: Metabolite Pathway / Metabolic
Propagated by homology from SMP0002040

Summary
Uracil is a pyrimidine nucleobase found in RNA, and can be used as a source of nitrogen for E. coli. There are at least three pathways through which uracil is degraded. This one begins with uracil, which originates from purine degradation. The putative monooxygenase enzyme rutA catalyzes the breakdown of uracil into peroxyaminoacrylate, using FMNH2 as a cofactor. Peroxyaminoacrylate is then broken down into both carbamic acid and 3-aminoacrylate following the addition of a water molecule by the putative isochorismatase family protein rutB. Carbamic acid can then spontaneously, with the addition of a hydrogen ion, split into an ammonium ion and a molecule of carbon dioxide. 3-aminoacrylate, on the other hand, is catalyzed by the UPF0076 protein rutC to form 2-aminoacrylic acid. This compound enters into a reaction catalyzed by protein rutD, which adds a water molecule and hydrogen ion and forms malonic semialdehyde with ammonium being a byproduct. Finally, the putative NADH dehydrogenase/NAD(P)H nitroreductase rutE complex converts malonic semialdehyde into hydroxypropionic acid, which is then used to form other necessary chemicals. The ammonium ions produced will be the important source of nitrogen for the bacteria.

Proteins
Oxidoreductase; RidA family protein

Genes in the diagram
DXB40_21105, DXB40_01090, DXB40_00815, DXD65_11385, HMPREF1007_02691, DXB40_11855

Compounds and other labels in the diagram
2-Aminoacrylic acid; 3-Aminoacrylate; Ammonium; an unknown oxidized electron acceptor; an unknown reduced electron acceptor; Carbamic acid; Carbon dioxide; Flavin Mononucleotide; FMNH2; Hydrogen Ion; Hydroxypropionic acid; Malonic semialdehyde; NADP; NADPH; Oxygen; Peroxyaminoacrylate; Uracil; Water